Kpnb1
Organism: Rattus norvegicus (translated from human by orthology)
Identifier: F2Z3Q8

Regulation collected from pathway and interaction resources:
1. Ran (GTP-binding nuclear protein Ran) activates Kpnb1 [BioGRID, HINT, HPRD, Lit-BM-17, SPIKE, Wang; PMID 9135132, 10037787, 10367892, 10779340, 11024021, 23729730, 26496610, 33961781, 35271311, 7615630, 9045717, 9102465, 9214382, 8576188, 10944119, 20658144, 8909533, 17145710]
2. Kpna1 activates Kpnb1 [BioGRID, HINT, IntAct, Lit-BM-17, SIGNOR, Wang; PMID 9922449, 10523667, 11032817, 17596301, 26491019, 26496610, 35271311, 36690276, 9102465]
3. A6J711 activates Kpnb1 [BioGRID, HINT, HPRD, IntAct, SPIKE, Wang; PMID 10749866, 10202161, 11266456, 21858095, 26496610, 35044719, 35271311, 17145710]
4. Nup50 activates Kpnb1 [HINT, HPRD, Wang; PMID 12176322, 26496610, 33961781, 35271311]
5. Nup98 (Nuclear pore complex protein Nup98-Nup96) activates Kpnb1 [BioGRID, HINT, HPRD, Wang; PMID 25562883, 9275187, 33097660, 9144189]
6. A0A8I5XWH8 activates Kpnb1 [HINT, Wang; PMID 15851029, 26496610]
7. A6J0D1 activates Kpnb1 [HINT, Wang; PMID 33961781, 35271311]
8. Fgfr1 acts on Kpnb1 [HPRD, PhosphoPoint, SPIKE; PMID 11257130, 16713569]
9. Nup93 (Nuclear pore complex protein Nup93) activates Kpnb1 [HINT, Wang; PMID 26496610, 35271311]
10. Rangap1 activates Kpnb1 [HINT, Wang; PMID 26496610, 35271311]
11. A0A8I6GCP2 acts on Kpnb1 [HPRD, PhosphoPoint; PMID 12062430]
12. Prkd3 acts on Kpnb1 [HPRD, PhosphoPoint; PMID 16380377]
13. Signalling regulators without a cited paper, each activates Kpnb1: A6K571, Aaas, Nup188, Nup205, Nup210, Nup214, Nup35, Nup43, Nup85, Nup88, Seh1l, Tpr [Wang]
14. A6JIQ4 induces transcription of Kpnb1 [TRRUST, DoRothEA confidence D; PMID 21131446]
15. E2f4 regulates transcription of Kpnb1 [HOCOMOCO, HTRIdb, JASPAR, PAZAR, ReMap, DoRothEA confidence B; PMID 17531812]
16. Ezh2 induces transcription of Kpnb1 [TRRUST; PMID 24132643]
17. Myc (Myc proto-oncogene protein) regulates transcription of Kpnb1 [ENCODE-distal, ENCODE-proximal, HTRIdb; PMID 18414489]
18. Srebf2 induces transcription of Kpnb1 [ExTRI, NTNU.Curated; PMID 10397761]
19. Binding partners, no direction known: A0A0G2JSI8 [Cui2007, Wang]; A0A8I5ZWH2 [HPRD, SPIKE; PMID 11310559, 16713569]; A6I801 [HINT, HPRD; PMID 26496610, 35271311, 9214382, 10228156]; Cftr [HINT, SPIKE; PMID 17110338, 26618866, 29924966, 17145710]; Chd3 [HPRD, SPIKE; PMID 15383276, 16713569]; F1LT58 [HINT, HPRD, IntAct, Lit-BM-17, SPIKE; PMID 10523667, 26496610, 35271311, 16713569]; F7F4Z2 [DIP, HINT, HPRD, IntAct, Lit-BM-17, SPIKE, Wang; PMID 10353244, 10523667, 11024021, 11283257, 17596301, 20701745, 26496610, 33961781, 35271311, 9323134, 15383276, 8617226]; H1-0 [HINT, HPRD; PMID 30824373, 35271311, 10228156]; Ipo8 [HPRD, SPIKE; PMID 9214382, 16713569]; Kpna3 [BioGRID, HINT, HPRD, IntAct, Lit-BM-17, SPIKE; PMID 9435235, 10523667, 26496610, 35271311, 16713569]; Kpna4 [HINT, IntAct, Lit-BM-17; PMID 10523667, 20818336, 26496610, 35271311]; Kpnb1 [CancerCellMap, HINT, HPRD, NetPath; PMID 10846168, 10367892, 10929717, 12372823, 18187419, 19680228, 20476751, 10951564, 11294908]; Ncbp2 [DIP, HINT; PMID 19668212, 32960270]; Nup62 [HINT, HPRD; PMID 11266456, 9102465]; Nutf2 [HINT, Wang; PMID 35271311, 9102465]; Pias4 [HPRD, SPIKE; PMID 15383276, 16713569]; Plcd1 [HPRD, IntAct, SPIKE; PMID 16115628]; Pthlh [BioGRID, HINT, HPRD, Lit-BM-17, SPIKE; PMID 11401507, 12504010]; Ptma [HPRD, SPIKE; PMID 11310559, 16713569]; Ptn [HPRD, SPIKE; PMID 15383276, 16713569]; Ptpn2 [HPRD, InnateDB; PMID 9261175]; Runx1t1 [HPRD, SPIKE; PMID 10951564, 16713569]; Smad2 [HPRD, SPIKE; PMID 15231748]; Smn1 [HINT, HPRD, SPIKE; PMID 12095920, 21072240, 17145710]; Smndc1 [HPRD, SPIKE; PMID 15494309, 17145710]; Snupn [DIP, HINT, HPRD; PMID 16572176, 10209022, 18028944, 18187419, 20476751, 12095920]; Terf1 [BioGRID, HPRD; PMID 12135354]; Tp53 [HPRD, SPIKE; PMID 11297531, 16713569]